EMBL GEMs Lentibacter algarum DSM 24677: Tyrosine metabolism
Organism: Lentibacter algarum DSM 24677
6 reactions and 5 genes.
The model file names no subsystems; reactions are grouped by the subsystem or pathway that their identifiers have in BiGG, VMH, KEGG or MetaCyc, so a group may be only a fragment of its pathway.

1. 4 Hydroxyphenylpyruvateoxygen oxidoreductase (34HPPOR), EC 1.13.11.27
   3-(4-Hydroxyphenyl)pyruvate + O2 → CO2 + Homogentisate  (cytosol)

2. Homogentisateoxygen 1 2 oxidoreductase  decyclizing (HGNTOR), EC 1.13.11.5
   O2 + Homogentisate → H+ + 4 Maleylacetoacetate  (cytosol)
   Genes: WP_089888230.1

3. Maleylacetoacetate isomerase (MACACI), EC 5.2.1.2
   4 Maleylacetoacetate → 4 Fumarylacetoacetate  (cytosol)
   Genes: maiA

4. Fumarylacetoacetase (FUMAC), EC 3.7.1.2
   H2O + 4 Fumarylacetoacetate → Acetoacetate + Fumarate + H+  (cytosol)
   Genes: fahA

5. 2-hydroxyhepta-2,4-diene-1,7-dioate isomerase (HHDDI)
   2-Hydroxyhepta-2-4-dienedioate ⇌ 2-Oxohept-3-ene-1,7-dioate  (cytosol)
   Genes: DSM117340_RS06635

6. 2-oxo-hept-3-ene-1,7-dioate hydratase (OHEDH), EC 4.2.1.-
   H2O + 2-Oxohept-3-ene-1,7-dioate → 2,4-Dihydroxyhept-2-enedioate  (cytosol)
   Genes: hpaH